EMBL GEMs Clostridium gasigenes DSM 12272: Inorganic Ion Transport and Metabolism
Organism: Clostridium gasigenes DSM 12272
21 reactions and 12 genes.
The model file names no subsystems; reactions are grouped by the subsystem or pathway that their identifiers have in BiGG, VMH, KEGG or MetaCyc, so a group may be only a fragment of its pathway.

reaction | equation | compartment | EC | gene rule | PMID
Calcium / sodium antiporter (1:1) | Calcium [cytosol] + Sodium [periplasm] <-> Sodium [cytosol] + Calcium [periplasm] | several | - | WP_089965114.1 | -
Chloride transport out via proton antiport (2:1) (periplasm) | H+ [cytosol] + 2 Chloride [periplasm] -> 2 Chloride [cytosol] + H+ [periplasm] | several | - | WP_089967527.1 or WP_089968695.1 | -
Copper transport in via permease (no H+) | Cu2+ [periplasm] -> Cu2+ [cytosol] | several | - | WP_089966076.1 or WP_089966106.1 | -
Potassium transport in via proton symport (periplasm) | H+ [periplasm] + Potassium [periplasm] -> H+ [cytosol] + Potassium [cytosol] | several | - | WP_089971675.1 | -
Magnesium (Mg+2) ABC transporter (ubtake, periplasm) | ATP [cytosol] + H2O [cytosol] + Magnesium [periplasm] -> ADP [cytosol] + H+ [cytosol] + Magnesium [cytosol] + Phosphate [cytosol] | several | 3.6.3.2 | J1C67_RS15470 or WP_089972523.1 or WP_089972681.1 | -
Ammonia reversible transport (periplasm) | Ammonium [periplasm] <-> Ammonium [cytosol] | several | - | none (spontaneous) | -
Nitrite transport in via proton symport, reversible (periplasm) | H+ [periplasm] + Nitrite [periplasm] <-> H+ [cytosol] + Nitrite [cytosol] | several | - | WP_089971577.1 | -
Sulfate transport in via proton symport (periplasm to cytoplasm) | H+ [periplasm] + Sulfate [periplasm] -> H+ [cytosol] + Sulfate [cytosol] | several | - | - | -
Cadmium (Cd+2) transport out via proton antiport (periplasm) | Cadmium [cytosol] + H+ [periplasm] -> H+ [cytosol] + Cadmium [periplasm] | several | - | WP_089966736.1 | -
Cadmium (+2) transport in via permease (no H+) | Cadmium [periplasm] -> Cadmium [cytosol] | several | - | WP_089966076.1 or WP_089966106.1 | -
Cobalt (Co+2) transport out via proton antiport (periplasm) | Co2+ [cytosol] + H+ [periplasm] -> H+ [cytosol] + Co2+ [periplasm] | several | - | WP_089966736.1 | -
Cobalt transport in via permease (no H+) | Co2+ [periplasm] -> Co2+ [cytosol] | several | - | WP_089966076.1 or WP_089966106.1 | -
Iron (Fe+2) transport out via proton antiport (periplasm) | Fe2+ [cytosol] + H+ [periplasm] -> H+ [cytosol] + Fe2+ [periplasm] | several | - | WP_089966736.1 | -
Iron (+2) transport in via permease (no H+) | Fe2+ [periplasm] -> Fe2+ [cytosol] | several | - | WP_089966076.1 or WP_089966106.1 | -
Manganese (Mn+2) transport out via proton antiport (periplasm) | Mn2+ [cytosol] + H+ [periplasm] -> H+ [cytosol] + Mn2+ [periplasm] | several | - | WP_089966736.1 | -
Manganese transport in via permease (no H+) | Mn2+ [periplasm] -> Mn2+ [cytosol] | several | - | WP_089966076.1 or WP_089966106.1 | -
Nickle (Ni+2) transport out via proton antiport (periplasm) | Nickel [cytosol] + H+ [periplasm] -> H+ [cytosol] + Nickel [periplasm] | several | - | WP_089966736.1 | -
Nickel transport via ABC system (uptake, periplasm) | ATP [cytosol] + H2O [cytosol] + Nickel [periplasm] -> ADP [cytosol] + H+ [cytosol] + Nickel [cytosol] + Phosphate [cytosol] | several | 3.6.3.24 | WP_089972681.1 | -
Zinc (Zn+2) ABC transporter, efflux (periplasm) | ATP [cytosol] + H2O [cytosol] + Zinc [cytosol] -> ADP [cytosol] + H+ [cytosol] + Phosphate [cytosol] + Zinc [periplasm] | several | 3.6.3.5 | J1C67_RS04175 | -
Zinc transport in via permease (no H+) | Zinc [periplasm] -> Zinc [cytosol] | several | - | WP_089966076.1 or WP_089966106.1 | -
Zinc (Zn+2) transport out via proton antiport (periplasm) | Zinc [cytosol] + H+ [periplasm] -> H+ [cytosol] + Zinc [periplasm] | several | - | WP_089966736.1 | -

Genes: WP_089965114.1, WP_089966736.1, WP_089966076.1, WP_089966106.1, WP_089967527.1, WP_089968695.1, WP_089971675.1, J1C67_RS15470, WP_089972523.1, WP_089972681.1, WP_089971577.1, J1C67_RS04175